# Sulfur metabolism - Pseudooceanicola algae
KEGG pathway palw00920
Organism: Pseudooceanicola algae (Prokaryotes > Bacteria > Alphaproteobacteria > Pseudooceanicola)
The steps and any description are KEGG's general ones. This genome's genes are matched to them by orthology.
Class: Metabolism > Energy metabolism

Cysteine biosynthesis, serine => cysteine (module M00021, complete in this genome)
Step 1: L-Serine => O-Acetyl-L-serine. L-Serine + Acetyl-CoA <=> O-Acetyl-L-serine + CoA (R00586, EC 2.3.1.30). Catalysed by serine O-acetyltransferase: cysE (PSAL_011450).
Step 2: O-Acetyl-L-serine + Hydrogen sulfide => L-Cysteine. O-Acetyl-L-serine + Hydrogen sulfide <=> L-Cysteine + Acetate (R00897, EC 2.5.1.47). Catalysed by cysteine synthase: cysK (PSAL_009270).

Dimethylsulfoniopropionate (DMSP) degradation, demethylation pathway, DMSP => methanethiol (module M00990, partly present)
Step 1: S,S-Dimethyl-beta-propiothetin => 3-(Methylthio)propanoate. Reaction R10333. No gene is listed for this step.
Step 2: 3-(Methylthio)propanoate => 3-(Methylthio)propanoyl-CoA. Reaction R10820. No gene is listed for this step.
Step 3: 3-(Methylthio)propanoyl-CoA => 3-(Methylthio)acryloyl-CoA. 3-(Methylthio)propanoyl-CoA + Acceptor <=> 3-(Methylthio)acryloyl-CoA + Reduced acceptor (R11130, EC 1.3.99.41). Catalysed by 3-(methylsulfanyl)propanoyl-CoA dehydrogenase: dmdC_1 (PSAL_016000), dmdC_2 (PSAL_019510).
Step 4: 3-(Methylthio)acryloyl-CoA => Methanethiol + Acetaldehyde. 3-(Methylthio)acryloyl-CoA + 2 H2O <=> Acetaldehyde + Methanethiol + CoA + CO2 (R10936, EC 4.2.1.155). Catalysed by (methylthio)acryloyl-CoA hydratase: dmdD (PSAL_022640).

Further reactions
Sulfate <=> Adenylyl sulfate. ATP + Sulfate <=> Diphosphate + Adenylyl sulfate (R00529, EC 2.7.7.4). Catalysed by sulfate adenylyltransferase: sat (PSAL_034030).
3'-Phosphoadenylyl sulfate => Sulfite. Thioredoxin + 3'-Phosphoadenylyl sulfate <=> Thioredoxin disulfide + Sulfite + Adenosine 3',5'-bisphosphate (R02021, EC 1.8.4.8). Catalysed by phosphoadenosine phosphosulfate reductase: cysH (PSAL_005450).
Sulfite <=> Hydrogen sulfide. Hydrogen sulfide + 3 NADP+ + 3 H2O <=> Sulfite + 3 NADPH + 3 H+ (R00858, EC 1.8.1.2). Catalysed by sulfite reductase (NADPH) hemoprotein beta-component: sir (PSAL_005460).
3'-Phosphoadenylyl sulfate => Adenylyl sulfate. 3'-Phosphoadenylyl sulfate + H2O <=> Adenylyl sulfate + Orthophosphate (R00508, EC 3.1.3.7). Catalysed by 3'(2'), 5'-bisphosphate nucleotidase: cysQ (PSAL_038260).
O-Succinyl-L-homoserine + Hydrogen sulfide => Succinate + L-Homocysteine. O-Succinyl-L-homoserine + Hydrogen sulfide <=> L-Homocysteine + Succinate (R01288, EC 2.5.1.-). Catalysed by O-succinylhomoserine sulfhydrylase: metZ (PSAL_002500).
Thiosulfate => Sulfite. Thiosulfate + Cyanide ion <=> Sulfite + Thiocyanate (R01931, EC 2.8.1.1). Catalysed by thiosulfate/3-mercaptopyruvate sulfurtransferase: sseA (PSAL_030040).
L-Homoserine => O-Succinyl-L-homoserine. Succinyl-CoA + L-Homoserine <=> CoA + O-Succinyl-L-homoserine (R01777, EC 2.3.1.46). Catalysed by homoserine O-succinyltransferase/O-acetyltransferase: metAA (PSAL_007530).
(2R)-2-Hydroxy-4-(methylsulfanyl)butanoate => (2R)-4-(Dimethylsulfaniumyl)-2-hydroxybutanoate. S-Adenosyl-L-methionine + (2R)-2-Hydroxy-4-(methylsulfanyl)butanoate <=> S-Adenosyl-L-homocysteine + (2R)-4-(Dimethylsulfaniumyl)-2-hydroxybutanoate (R12666, EC 2.1.1.373). Catalysed by 2-hydroxy-4-(methylsulfanyl)butanoate S-methyltransferase: aziB2 (PSAL_008650).

Other genes on the map
cysA_7 (PSAL_035600): Sulfate/thiosulfate import ATP-binding protein CysA [K02045; EC 7.3.2.3]
cysT (PSAL_035580): Sulfate transport system permease protein CysT [K02046]
cysW (PSAL_035590): Sulfate transport system permease protein CysW [K02047]
cysP (PSAL_035570): Thiosulfate-binding protein [K02048]
tauB_3 (PSAL_016670): Taurine import ATP-binding protein TauB [K10831; EC 7.6.2.7]
tauA (PSAL_016680): Taurine-binding periplasmic protein [K15551]
PSAL_016660: hypothetical protein [K15552]

Modules complete in this genome
Cysteine biosynthesis, serine => cysteine (M00021)
